A KEGG organism pathway
Organism: Aquimarina besae (Prokaryotes > Bacteria > Bacteroidota > Aquimarina)
Derived from the reference map by orthology, which does not show that the pathway is active here.
Only part of this genome's gene assignments is listed here.

Reactions:
  Phosphatidylglycerol => Cardiolipin. 2 Phosphatidylglycerol <=> Cardiolipin + Glycerol (R07390, EC 2.7.8.-). Catalysed by cardiolipin synthase A/B: cls (ACE94K_08150), cls (ACE94K_17905).

The pathway described above: Glycerophospholipid metabolism - Aquimarina besae
KEGG pathway abez00564
Class: Metabolism > Lipid metabolism
